Cytoskeleton organisation > microtubular network > microtubule Tubulin heterodimer formation > Augmin gamma-Tubulin Ring Complex recruiting complex > component AUG6
Lactuca sativa, MapMan bin assignment (PLAZA 5.0)

Identifier: 20.1.2.2.6
Parent bin: Cytoskeleton organisation > microtubular network > microtubule Tubulin heterodimer formation > Augmin gamma-Tubulin Ring Complex recruiting complex

Genes assigned to this bin (2):
- Lsat_1_v5_gn_2_93641
- Lsat_1_v5_gn_3_79520
